Notch signaling pathway - Pocillopora damicornis (lace coral)
KEGG pathway pdam04330
Organism: Pocillopora damicornis (lace coral) (Eukaryotes > Animals > other Eumetazoa > Cnidarians)
Derived from the reference map by orthology, which does not show that the pathway is active here.
Class: Environmental Information Processing > Signal transduction

## Interactions and regulation (reference wiring, genes placed by orthology)
  Key: -> activation, -| inhibition, => induced expression, =| repressed expression, --- binding, -+- dissociation, ..> indirect effect, -/- lost interaction, ... state change.
  113678576 [FNG] -> 113679088 [NOTCH1]/113664113 [NOTCH2]/113679501 [NOTCH2] (inhibition)
  113679088 [NOTCH1]/113664113 [NOTCH2]/113679501 [NOTCH2] -> 113684246 [DTX]
  113679088 [NOTCH1]/113664113 [NOTCH2]/113679501 [NOTCH2] is linked to 113668426 [RBPSUH] via Notch intracellular domain
  113668426 [RBPSUH] => 113678225 [HES1] group (113678225 [HES1], 113671943 [HES1], 113671944 [HES1], 113671945 [HES1], 113671959 [HES1]); 113675932 [HEY]; 113674886 [NRARP]
  113668426 [RBPSUH] --- 113682233 [SNW1]
  113681489 [DLL] -> 113679088 [NOTCH1]/113664113 [NOTCH2]/113679501 [NOTCH2]
  113681067 [ADAM17] -> 113679088 [NOTCH1]/113664113 [NOTCH2]/113679501 [NOTCH2]
  113666763 [NUMBL] -| 113679088 [NOTCH1]/113664113 [NOTCH2]/113679501 [NOTCH2]
  the complex of 113666477 [APH1] + 113670563 [PSEN1] + 113676638 [PSENEN] + 113686296 [NCSTN] -> 113679088 [NOTCH1]/113664113 [NOTCH2]/113679501 [NOTCH2]
  113676806 [EP300]/113674878 [PCAF] -> 113668426 [RBPSUH]
  113664215 [DVL] -| 113679088 [NOTCH1]/113664113 [NOTCH2]/113679501 [NOTCH2]
  113664230 [SPEN] -| 113668426 [RBPSUH]
  113665133 [HDAC1_2] -| 113668426 [RBPSUH]
  113678225 [HES1] group -| 113668426 [RBPSUH]
  the complex of 113665133 [HDAC1_2] + 113672645 [GRO] -| 113668426 [RBPSUH]
  the complex of 113665133 [HDAC1_2] + 113666640 [CIR] -| 113668426 [RBPSUH]
  113674886 [NRARP] -| 113668426 [RBPSUH]
  113665831 [ATXN1] -| 113668426 [RBPSUH]

## Genes
  113681489: delta-like protein 1 [K06051]
  113678576: beta-1,3-N-acetylglucosaminyltransferase radical fringe-like [K05948; EC 2.4.1.222]
  113679088: neurogenic locus notch homolog protein 1-like [K02599]
  113664113: neurogenic locus notch homolog protein 2-like isoform X1 [K20994]
  113679501: fibropellin-1-like [K20994]
  113668426: recombining binding protein suppressor of hairless-like isoform X1 [K06053]
  113678225: transcription factor HES-1-like [K06054]
  113671943: transcription factor HES-4-B-like isoform X1 [K06054]
  113671944: transcription factor HES-1-like [K06054]
  113671945: transcription factor HES-4-B-like [K06054]
  113671959: transcription factor HES-1-like [K06054]
  113675932: hairy/enhancer-of-split related with YRPW motif protein 1-like [K09091]
  113674886: notch-regulated ankyrin repeat-containing protein A-like [K26480]
  113664215: segment polarity protein dishevelled homolog DVL-3-like isoform X1 [K02353]
  113666763: protein numb homolog [K06057]
  113684246: probable E3 ubiquitin-protein ligase DTX2 [K06058; EC 2.3.2.27]
  113681067: ADAM 17-like protease [K06059; EC 3.4.24.86]
  113670563: presenilin-1-like [K04505; EC 3.4.23.-]
  113676638: gamma-secretase subunit PEN-2-like [K06170]
  113686296: nicastrin-like [K06171]
  113666477: gamma-secretase subunit Aph-1-like [K06172]
  113676806: histone acetyltransferase p300-like [K04498; EC 2.3.1.48]
  113674878: histone acetyltransferase KAT2A-like [K06062; EC 2.3.1.48]
  113682233: SNW domain-containing protein 1-like [K06063]
  113672645: transducin-like enhancer protein 1 [K04497]
  113666640: corepressor interacting with RBPJ 1-like isoform X1 [K06066]
  113664230: msx2-interacting protein-like [K25100]
  113665133: histone deacetylase 1-like [K06067; EC 3.5.1.98]
  113665831: ataxin-1-like [K23616]
